# O-Antigen nucleotide sugar biosynthesis - Marivirga tractuosa
KEGG pathway mtt00541
Organism: Marivirga tractuosa (Prokaryotes > Bacteria > Bacteroidota > Marivirga)
Derived from the reference map by orthology, which does not show that the pathway is active here.
Class: Metabolism > Glycan biosynthesis and metabolism

## dTDP-L-Rha biosynthesis, Glc-1P => dTDP-L-Rha (module M00793, complete in this genome)
1) D-Glucose 1-phosphate => dTDP-glucose. dTTP + D-Glucose 1-phosphate <=> Diphosphate + dTDP-glucose (R02328, EC 2.7.7.24). Catalysed by glucose-1-phosphate thymidylyltransferase: Ftrac_3327, Ftrac_2491.
2) dTDP-glucose => dTDP-4-oxo-6-deoxy-D-glucose. dTDP-glucose <=> dTDP-4-oxo-6-deoxy-D-glucose + H2O (R06513, EC 4.2.1.46). Catalysed by dTDP-glucose 4,6-dehydratase: Ftrac_2490, Ftrac_1464.
3) dTDP-4-oxo-6-deoxy-D-glucose <=> dTDP-4-dehydro-beta-L-rhamnose (R06514, EC 5.1.3.13). Catalysed by dTDP-4-dehydrorhamnose 3,5-epimerase: Ftrac_2488.
4) dTDP-4-dehydro-beta-L-rhamnose => dTDP-L-rhamnose. dTDP-L-rhamnose + NADP+ <=> dTDP-4-dehydro-beta-L-rhamnose + NADPH + H+ (R02777, EC 1.1.1.133). Catalysed by dTDP-4-dehydrorhamnose reductase: Ftrac_2769.

## UDP-GalNAcA biosynthesis, UDP-GlcNAc => UDP-GalNAcA (module M01036, complete in this genome)
1) UDP-N-acetyl-alpha-D-glucosamine => UDP-N-acetyl-2-amino-2-deoxy-D-glucuronate. UDP-N-acetyl-alpha-D-glucosamine + 2 NAD+ + H2O <=> UDP-N-acetyl-2-amino-2-deoxy-D-glucuronate + 2 NADH + 2 H+ (R00421, EC 1.1.1.136). Catalysed by UDP-N-acetyl-D-glucosamine/UDP-N-acetyl-D-galactosamine dehydrogenase: Ftrac_2667.
2) UDP-N-acetyl-2-amino-2-deoxy-D-glucuronate <=> UDP-N-acetyl-D-galactosaminuronic acid (R08706, EC 5.1.3.45). Catalysed by UDP-N-acetylglucosamine/UDP-N-acetyl-alpha-D-glucosaminouronate 4-epimerase: Ftrac_1658.
3) From the substrate of step 1: UDP-N-acetyl-alpha-D-glucosamine <=> UDP-N-acetyl-D-galactosamine (R00418, EC 5.1.3.7). Catalysed by UDP-N-acetylglucosamine/UDP-N-acetyl-alpha-D-glucosaminouronate 4-epimerase: Ftrac_1658.
4) UDP-N-acetyl-D-galactosamine => UDP-N-acetyl-D-galactosaminuronic acid. UDP-N-acetyl-D-galactosamine + 2 NAD+ + H2O <=> UDP-N-acetyl-D-galactosaminuronic acid + 2 NADH + 2 H+ (R06894, EC 1.1.1.-). Catalysed by UDP-N-acetyl-D-glucosamine/UDP-N-acetyl-D-galactosamine dehydrogenase: Ftrac_2667.

## Further reactions
* UDP-glucose => UDP-glucuronate. UDP-glucose + H2O + 2 NAD+ <=> UDP-glucuronate + 2 NADH + 2 H+ (R00286, EC 1.1.1.22). Catalysed by UDPglucose 6-dehydrogenase: Ftrac_2666, Ftrac_1465.
* D-Mannose 1-phosphate <=> GDP-mannose. GTP + D-Mannose 1-phosphate <=> Diphosphate + GDP-mannose (R00885, EC 2.7.7.13). Catalysed by mannose-1-phosphate guanylyltransferase: Ftrac_3349.

## Other genes on the map
* Ftrac_3790: NAD-dependent epimerase/dehydratase [K01784; EC 5.1.3.2]
* Ftrac_1009: NAD-dependent epimerase/dehydratase [K01784; EC 5.1.3.2]
* Ftrac_1463: UDP-galactose 4-epimerase [K01784; EC 5.1.3.2]
* Ftrac_2665: NAD-dependent epimerase/dehydratase [K08679; EC 5.1.3.6]
* Ftrac_0598: NAD-dependent epimerase/dehydratase [K08679; EC 5.1.3.6]
* Ftrac_2642: phosphoglucomutase/phosphomannomutase alpha/beta/alpha domain I [K01840; EC 5.4.2.8]

## Modules complete in this genome
* CMP-KDO biosynthesis, ribulose-5P => CMP-KDO (M00063)
* ADP-LDmanHep biosynthesis, sedoheptulose-7P => ADP-LDmanHep (M00064)
* dTDP-L-Rha biosynthesis, Glc-1P => dTDP-L-Rha (M00793)
* UDP-GalNAcA biosynthesis, UDP-GlcNAc => UDP-GalNAcA (M01036)
